One subsystem of 1795827.3 (emmamglass/ProbioticsAndWomensHealth), a genome-scale metabolic model of Eikenella longinqua: 6 reactions and 9 genes.
The model file names no subsystems; reactions are grouped by the subsystem or pathway that their identifiers have in BiGG, VMH, KEGG or MetaCyc, so a group may be only a fragment of its pathway.
Gene identifiers with a prefix, such as ecor:SAMEA4412678_0484, appear to be sequence matches in KEGG and can belong to other species.

reaction | equation | compartment | EC | gene rule | PMID
Udp-N-Acetylmuramoyl-L-Alanyl-D-Glutamyl-L-Lysine:Alanyl-D-Alanine Ligase (Adp-Forming) | UDP-N-acetylmuramoyl-L-alanyl-D-glutamyl-L-lysine + ATP + Ala-Ala <=> UDP-N-acetylmuramoyl-L-alanyl-D-glutamyl-L-lysyl-D-alanyl-D-alanine + ADP + Phosphate + H+ | cytosol | 6.3.2.10 | ecor:SAMEA4412678_0484 or hmo:HM1_1592 or halk:CUU95_12670 or net:Neut_0908 | -
Undecaprenyl-diphosphate phosphohydrolase | Bactoprenyl diphosphate + H2O => Phosphate + 2 H+ + Undecaprenylphosphate | cytosol | 3.6.1.27 | psed:DM292_00360 or ecor:SAMEA4412678_1633 | -
Udpmurac(Oyl-L-Ala-D-Gamma-Glu-L-Lys-D-Ala-D-Ala):Undecaprenyl-Phosphate Phospho-N-Acetylmuramoyl-Pentapeptide-Transferase | UDPMurAc(oyl-L-Ala-D-gamma-Glu-L-Lys-D-Ala-D-Ala) + Undecaprenylphosphate <=> MurAc(oyl-L-Ala-D-gamma-Glu-L-Lys-D-Ala-D-Ala)-diphospho- undecaprenol + UMP | cytosol | 2.7.8.13 | ecor:SAMEA4412678_0481 | -
Udp-N-Acetylmuramoyl-L-Alanyl-Gamma-D-Glutamyl-Meso-2,6-Diaminopimeloyl-D-Alanyl-D-Alanine:Undecaprenyl-Phosphate Phospho-N-Acetylmuramoyl-Pentapeptide-Transferase | Undecaprenylphosphate + UDP-N-acetylmuramoyl-L-alanyl-D-glutamyl-6-carboxy-L-lysyl-D-alanyl- D-alanine <=> UMP + Undecaprenyl-diphospho-N-acetylmuramoyl-L-alanyl-D-glutamyl-meso-2-6-diaminopimeloyl-D-alanyl-D-alanine | cytosol | 2.7.8.13 | ecor:SAMEA4412678_0481 | -
Udp-N-Acetyl-D-Glucosamine:Undecaprenyl-Diphospho-N-Acetylmuramoyl-L-Alanyl-Gamma-D-Glutamyl-Meso-2,6-Diaminopimeloyl-D-Alanyl-D-Alanine 4-Beta-N-Acetylglucosaminlytransferase | Undecaprenyl-diphospho-N-acetylmuramoyl-L-alanyl-D-glutamyl-meso-2-6-diaminopimeloyl-D-alanyl-D-alanine + UDP-N-acetylglucosamine <=> Undecaprenyl-diphospho-N-acetylmuramoyl--N-acetylglucosamine-L-ala-D-glu-meso-2-6-diaminopimeloyl-D-ala-D-ala + UDP | cytosol | 2.4.1.227 | lxy:O159_16300 or eex:EZJ17_01550 | -
Udp-N-Acetyl-D-Glucosamine:N-Acetyl-Alpha-D-Muramyl(Oyl-L-Ala-Gamma-D-Glu-L-Lys-D-Ala-D-Ala)-Diphosphoundecaprenol 4-Beta-N-Acetylglucosaminlytransferase | MurAc(oyl-L-Ala-D-gamma-Glu-L-Lys-D-Ala-D-Ala)-diphospho- undecaprenol + UDP-N-acetylglucosamine <=> Undecaprenyl-diphospho-N-acetylmuramoyl-(N-acetylglucosamine)-L-alanyl-gamma-D-glutamyl-L-lysyl-D-alanyl-D-alanine + UDP | cytosol | 2.4.1.227 | lxy:O159_16300 or eex:EZJ17_01550 | -

Genes: ecor:SAMEA4412678_0484, hmo:HM1_1592, halk:CUU95_12670, net:Neut_0908, psed:DM292_00360, ecor:SAMEA4412678_1633, lxy:O159_16300, eex:EZJ17_01550, ecor:SAMEA4412678_0481

Subsystem: Peptidoglycan biosynthesis